A KEGG organism pathway
Organism: Nomia melanderi (Alkali bee) (Eukaryotes > Animals > Insects > Hymenoptera)
Genes are placed on KEGG's reference pathway by orthology. The organism may not use every step.

Reactions
Phosphatidylcholine <=> Arachidonate. Phosphatidylcholine + H2O <=> 1-Acyl-sn-glycero-3-phosphocholine + Arachidonate (R01317, EC 3.1.1.4). Catalysed by secretory phospholipase A2: GXIVsPLA2 (116427209), 116427502, 116429520, 116426717; calcium-independent phospholipase A2: iPLA2-VIA (116428671).
Prostaglandin F2alpha => 15-Keto-prostaglandin F2alpha. Prostaglandin F2alpha + NAD+ <=> 15-Keto-prostaglandin F2alpha + NADH + H+ (R02683, EC 1.1.1.141). Catalysed by 15-hydroxyprostaglandin dehydrogenase (NAD): 116426283, 116426284, 116426379, 116426385.
Prostaglandin H2 <=> Prostaglandin E2 (R02265, EC 5.3.99.3). Catalysed by microsomal prostaglandin-E synthase 2: Su(P) (116426401); cytosolic prostaglandin-E synthase: p23 (116424630).
Prostaglandin E2 => (5Z,13E)-11alpha-Hydroxy-9,15-dioxoprost-5,13-dienoate. Prostaglandin E2 + NAD+ <=> (5Z,13E)-11alpha-Hydroxy-9,15-dioxoprost-5,13-dienoate + NADH + H+ (R02580, EC 1.1.1.141). Catalysed by 15-hydroxyprostaglandin dehydrogenase (NAD): 116426283, 116426284, 116426379, 116426385.
(5Z,13E)-11alpha-Hydroxy-9,15-dioxoprost-5,13-dienoate => (5Z)-11alpha-Hydroxy-9,15-dioxoprostanoate. (5Z)-11alpha-Hydroxy-9,15-dioxoprostanoate + NAD+ <=> (5Z,13E)-11alpha-Hydroxy-9,15-dioxoprost-5,13-dienoate + NADH + H+ (R04556, EC 1.3.1.48). Catalysed by prostaglandin reductase 1: 116430989.
(5Z,13E)-11alpha-Hydroxy-9,15-dioxoprost-5,13-dienoate => (5Z)-11alpha-Hydroxy-9,15-dioxoprostanoate. (5Z)-11alpha-Hydroxy-9,15-dioxoprostanoate + NADP+ <=> (5Z,13E)-11alpha-Hydroxy-9,15-dioxoprost-5,13-dienoate + NADPH + H+ (R04557, EC 1.3.1.48). Catalysed by prostaglandin reductase 1: 116430989.
Prostaglandin E2 => Prostaglandin F2alpha. Prostaglandin F2alpha + NADP+ <=> Prostaglandin E2 + NADPH + H+ (R02581, EC 1.1.1.184, 1.1.1.189). Catalysed by carbonyl reductase 1: 116424066.
Prostaglandin H2 <=> Prostaglandin D2 (R02266, EC 5.3.99.2). Catalysed by prostaglandin-H2 D-isomerase / glutathione transferase: 116431257, 116431295, 116431296, GstS4 (116434222).
15(S)-HPETE => (15S)-15-Hydroxy-5,8,11-cis-13-trans-eicosatetraenoate. 2 Glutathione + 15(S)-HPETE <=> Glutathione disulfide + (15S)-15-Hydroxy-5,8,11-cis-13-trans-eicosatetraenoate + H2O (R07035, EC 1.11.1.12). Catalysed by phospholipid-hydroperoxide glutathione peroxidase: 116432653.
Leukotriene B4 => 12-Keto-leukotriene B4. Leukotriene B4 + NAD+ <=> 12-Keto-leukotriene B4 + H+ + NADH (R03863, EC 1.3.1.48). Catalysed by prostaglandin reductase 1: 116430989.
Leukotriene B4 => 12-Keto-leukotriene B4. Leukotriene B4 + NADP+ <=> 12-Keto-leukotriene B4 + H+ + NADPH (R03864, EC 1.3.1.48). Catalysed by prostaglandin reductase 1: 116430989.
Leukotriene C4 => Leukotriene D4. Leukotriene C4 + H2O <=> Leukotriene D4 + L-Glutamate (R09875, EC 3.4.19.14). Catalysed by gamma-glutamyltranspeptidase / glutathione hydrolase / leukotriene-C4 hydrolase: 116423840, 116430564.
5(S)-HPETE => 5(S)-HETE. 2 Glutathione + 5(S)-HPETE <=> Glutathione disulfide + 5(S)-HETE + H2O (R07034, EC 1.11.1.12). Catalysed by phospholipid-hydroperoxide glutathione peroxidase: 116432653.
12(S)-HPETE => 12(S)-HETE. 2 Glutathione + 12(S)-HPETE <=> Glutathione disulfide + 12(S)-HETE + H2O (R13043, EC 1.11.1.12). Catalysed by phospholipid-hydroperoxide glutathione peroxidase: 116432653.

This pathway is Arachidonic acid metabolism - Nomia melanderi (Alkali bee).
KEGG pathway nmea00590
Class: Metabolism > Lipid metabolism
